Sphingolipid metabolism in Drosophila busckii

Class: Lipid metabolism. Proteins placed by automatic annotation (unreviewed entries).

Member. Genes: Dbus_chrXg335 (A0A0M3QYZ5)
  sphinganine + octadecanoyl-CoA = N-(octadecanoyl)-sphinganine + CoA + H(+) [RHEA:36547]
Member. Genes: Dbus_chr2Rg775 (A0A0M4E8T4)
  N-(9Z-octadecenoyl)-sphing-4-enine + UDP-alpha-D-xylose = beta-D-xylosyl-(1<->1')-N-(9Z-octadecenoyl)-sphing-4-enine + UDP + H(+) [RHEA:70247]
  UDP-alpha-D-xylose + an N-acylsphing-4-enine = a beta-D-xylosyl-(1<->1')-N-acylsphing-4-enine + UDP + H(+) [RHEA:70243]
